Pathway: Ubiquinone and other terpenoid-quinone biosynthesis - Pseudoalteromonas piratica
KEGG pathway pseo00130
Organism: Pseudoalteromonas piratica (Prokaryotes > Bacteria > other Gammaproteobacteria > Pseudoalteromonas)
Genes are placed on KEGG's reference pathway by orthology. The organism may not use every step.
Class: Metabolism > Metabolism of cofactors and vitamins

Ubiquinone (UQ), also called coenzyme Q, and plastoquinone (PQ) are electron carriers in oxidative phosphorylation and photosynthesis, respectively. The quinoid nucleus of ubiquinone is derived from the shikimate pathway; 4-hydroxybenzoate is directly formed from chorismate in bacteria, while it can be formed from either chorismate or tyrosine in yeast. The following biosynthesis of terpenoid moiety involves reactions of prenylation, decarboxylation, and three hydroxylations alternating with three methylations. The order of these reactions are somewhat different between bacteria and yeast. Phylloquinone (vitamin K1), menaquinone (vitamin K2), and tocopherol (vitamin E) are fat-soluble vitamins. Phylloquinone is a compound present in all photosynthetic plants serving as a cofactor for photosystem I-mediated electron transport. Menaquinone is an obligatory component of the electron-transfer pathway in bacteria.

## Ubiquinone biosynthesis, prokaryotes, chorismate (+ polyprenyl-PP) => ubiquinol (module M00117, complete in this genome)
1. Chorismate <=> 4-Hydroxybenzoate. 4-Hydroxybenzoate + Pyruvate <=> Chorismate (R01302, EC 4.1.3.40). Catalysed by chorismate lyase: OM33_06590.
2. 4-Hydroxybenzoate + all-trans-Polyprenyl diphosphate => 4-Hydroxy-3-polyprenylbenzoate. all-trans-Polyprenyl diphosphate + 4-Hydroxybenzoate <=> 4-Hydroxy-3-polyprenylbenzoate + Diphosphate (R05000, EC 2.5.1.39). Catalysed by 4-hydroxybenzoate polyprenyltransferase: ubiA (OM33_06595).
3. 4-Hydroxy-3-polyprenylbenzoate => 2-Polyprenylphenol. 2-Polyprenylphenol + CO2 <=> 4-Hydroxy-3-polyprenylbenzoate (R04985, EC 4.1.1.98). Catalysed by 4-hydroxy-3-polyprenylbenzoate decarboxylase: OM33_03520; flavin prenyltransferase: OM33_00345.
4. 2-Polyprenylphenol => 2-Polyprenyl-6-hydroxyphenol. 2-Polyprenylphenol + NADPH + H+ + Oxygen <=> 2-Polyprenyl-6-hydroxyphenol + NADP+ + H2O (R08768, EC 1.14.13.240). Catalysed by 2-polyprenylphenol 6-hydroxylase: OM33_13130.
5. 2-Polyprenyl-6-hydroxyphenol => 2-Polyprenyl-6-methoxyphenol. 2-Polyprenyl-6-hydroxyphenol + S-Adenosyl-L-methionine <=> 2-Polyprenyl-6-methoxyphenol + S-Adenosyl-L-homocysteine (R08769, EC 2.1.1.222). Catalysed by 2-polyprenyl-6-hydroxyphenyl methylase / 3-demethylubiquinone-9 3-methyltransferase: OM33_10610.
6. 2-Polyprenyl-6-methoxyphenol => 2-Methoxy-6-all-trans-polyprenyl-1,4-benzoquinol. 2-Polyprenyl-6-methoxyphenol + Oxygen <=> 2-Methoxy-6-all-trans-polyprenyl-1,4-benzoquinol + H2O (R12658, EC 1.14.13.-). Catalysed by 2-octaprenyl-6-methoxyphenol hydroxylase: OM33_13135.
7. 2-Methoxy-6-all-trans-polyprenyl-1,4-benzoquinol => 5-Methoxy-2-methyl-3-(all-trans-polyprenyl)benzene-1,4-diol. S-Adenosyl-L-methionine + 2-Methoxy-6-all-trans-polyprenyl-1,4-benzoquinol <=> S-Adenosyl-L-homocysteine + 5-Methoxy-2-methyl-3-(all-trans-polyprenyl)benzene-1,4-diol (R09737, EC 2.1.1.201). Catalysed by demethylmenaquinone methyltransferase / 2-methoxy-6-polyprenyl-1,4-benzoquinol methylase: ubiE (OM33_02420).
8. 5-Methoxy-2-methyl-3-(all-trans-polyprenyl)benzene-1,4-diol => 3-Demethylubiquinol. 5-Methoxy-2-methyl-3-(all-trans-polyprenyl)benzene-1,4-diol + Reduced acceptor + Oxygen <=> 3-Demethylubiquinol + Acceptor + H2O (R12067, EC 1.14.99.60). Catalysed by 3-demethoxyubiquinol 3-hydroxylase: OM33_09130.
9. 3-Demethylubiquinol => Ubiquinol. S-Adenosyl-L-methionine + 3-Demethylubiquinol <=> S-Adenosyl-L-homocysteine + Ubiquinol (R12657, EC 2.1.1.64). Catalysed by 2-polyprenyl-6-hydroxyphenyl methylase / 3-demethylubiquinone-9 3-methyltransferase: OM33_10610.

## Further reactions
* 1,4-Dihydroxy-2-naphthoyl-CoA => 1,4-Dihydroxy-2-naphthoate. 1,4-Dihydroxy-2-naphthoyl-CoA + H2O <=> 1,4-Dihydroxy-2-naphthoate + CoA (R07262, EC 3.1.2.28). Catalysed by 1,4-dihydroxy-2-naphthoyl-CoA hydrolase: OM33_03995.
* 1,4-Dihydroxy-2-naphthoate + all-trans-Polyprenyl diphosphate => Demethylmenaquinol. all-trans-Polyprenyl diphosphate + 1,4-Dihydroxy-2-naphthoate <=> Demethylmenaquinol + Diphosphate + CO2 (R10757, EC 2.5.1.74). Catalysed by 1,4-dihydroxy-2-naphthoate polyprenyltransferase: OM33_03065.
* Demethylmenaquinol => Menaquinol. Demethylmenaquinol + S-Adenosyl-L-methionine <=> Menaquinol + S-Adenosyl-L-homocysteine (R09736, EC 2.1.1.163). Catalysed by demethylmenaquinone methyltransferase / 2-methoxy-6-polyprenyl-1,4-benzoquinol methylase: ubiE.
* Phylloquinone => Phylloquinol. Phylloquinone + NADH + H+ <=> Phylloquinol + NAD+ (R03816, EC 1.6.5.2). Catalysed by NAD(P)H dehydrogenase (quinone): OM33_11965.
* Links 2-Polyprenyl-3-methyl-6-methoxy-1,4-benzoquinone and 2-Polyprenyl-3-methyl-5-hydroxy-6-methoxy-1,4-benzoquinone. 2-Polyprenyl-3-methyl-6-methoxy-1,4-benzoquinone + Reduced acceptor + Oxygen <=> 2-Polyprenyl-3-methyl-5-hydroxy-6-methoxy-1,4-benzoquinone + Acceptor + H2O (R08775, EC 1.14.13.-). Catalysed by 3-demethoxyubiquinol 3-hydroxylase: OM33_09130.
* Menaquinone => Menaquinol. Menaquinone + H+ + NADH <=> Menaquinol + NAD+ (R02964, EC 1.6.5.2). Catalysed by NAD(P)H dehydrogenase (quinone): OM33_11965.
* 3-(4-Hydroxyphenyl)pyruvate => Homogentisate. 3-(4-Hydroxyphenyl)pyruvate + Oxygen <=> Homogentisate + CO2 (R02521, EC 1.13.11.27). Catalysed by 4-hydroxyphenylpyruvate dioxygenase: OM33_08090.
* 2-Polyprenyl-6-methoxyphenol + Oxygen <=> 2-Polyprenyl-6-methoxy-1,4-benzoquinone + H2O (R08773, EC 1.14.13.-). Catalysed by 2-octaprenyl-6-methoxyphenol hydroxylase: OM33_13135.
* 2-Polyprenyl-6-methoxy-1,4-benzoquinone + S-Adenosyl-L-methionine <=> 2-Polyprenyl-3-methyl-6-methoxy-1,4-benzoquinone + S-Adenosyl-L-homocysteine (R08774). Catalysed by demethylmenaquinone methyltransferase / 2-methoxy-6-polyprenyl-1,4-benzoquinol methylase: ubiE.

## Modules complete in this genome
* Ubiquinone biosynthesis, prokaryotes, chorismate (+ polyprenyl-PP) => ubiquinol (M00117)
